TRNA-queuosine biosynthesis in Sphingomonas melonis

Class: tRNA modification. Proteins placed by automatic annotation (unreviewed entries).

Member: preQ1 synthase (EC 1.7.1.13). Genes: queF (HD841_002752, A0A7Y9FP87)
  7-aminomethyl-7-carbaguanine + 2 NADP(+) = 7-cyano-7-carbaguanine + 2 NADPH + 3 H(+) [RHEA:13409]
Member: tRNA-guanosine(34) preQ1 transglycosylase (EC 2.4.2.29). Genes: tgt (HD841_003492, A0A7Y9FQM3)
  7-aminomethyl-7-carbaguanine + guanosine(34) in tRNA = 7-aminomethyl-7-carbaguanosine(34) in tRNA + guanine [RHEA:24104]
Member: S-adenosylmethionine:tRNA ribosyltransferase-isomerase (EC 2.4.99.17). Genes: queA (HD841_003494, A0A7Y9FQY0)
  7-aminomethyl-7-carbaguanosine(34) in tRNA + S-adenosyl-L-methionine = epoxyqueuosine(34) in tRNA + adenine + L-methionine + 2 H(+) [RHEA:32155]
Member: epoxyqueuosine reductase (EC 1.17.99.6). Genes: queG (HD841_002232, A0A7Y9FNA5)
  epoxyqueuosine(34) in tRNA + AH2 = queuosine(34) in tRNA + A + H2O [RHEA:32159]
